Gorai.007G075700 targets (part 1 of 3)
Gossypium raimondii, PlantRegMap

Method: promoter scan with the factor's binding motif, no further support

Genes with the motif in their promoter (3451):
Gorai.008G093400, Gorai.011G038000, Gorai.002G080900, Gorai.004G203000, Gorai.007G296000, Gorai.003G051100, Gorai.008G134200, Gorai.010G251600, Gorai.003G091900, Gorai.003G045700, Gorai.005G262400, Gorai.001G061800, Gorai.009G046500, Gorai.009G032800, Gorai.006G158900, Gorai.002G127800, Gorai.012G115000, Gorai.002G216300, Gorai.007G225600, Gorai.006G028500, Gorai.006G251000, Gorai.003G070300, Gorai.005G052600, Gorai.005G086900, Gorai.012G049400,
Gorai.011G079400, Gorai.004G189000, Gorai.007G165500, Gorai.007G015900, Gorai.010G200800, Gorai.009G196300, Gorai.005G269300, Gorai.008G162300, Gorai.004G041400, Gorai.013G136100, Gorai.002G074000, Gorai.009G438000, Gorai.009G068300, Gorai.002G124900, Gorai.002G000400, Gorai.001G171700, Gorai.006G103600, Gorai.011G262700, Gorai.010G181700, Gorai.006G263000, Gorai.012G013800, Gorai.003G135300, Gorai.009G343000, Gorai.004G071200, Gorai.010G071500,
Gorai.002G119100, Gorai.002G171100, Gorai.009G339400, Gorai.009G456400, Gorai.004G197800, Gorai.011G229300, Gorai.002G027100, Gorai.005G174700, Gorai.002G043500, Gorai.002G223500, Gorai.007G252900, Gorai.006G032400, Gorai.005G248900, Gorai.012G085700, Gorai.012G083600, Gorai.008G222600, Gorai.004G278200, Gorai.011G134600, Gorai.006G084600, Gorai.009G278300, Gorai.001G186800, Gorai.008G108100, Gorai.011G070700, Gorai.007G352400, Gorai.006G011000,
Gorai.011G255900, Gorai.011G273700, Gorai.005G022800, Gorai.004G239000, Gorai.011G035600, Gorai.012G040000, Gorai.009G409600, Gorai.010G201100, Gorai.010G103700, Gorai.009G127700, Gorai.003G013700, Gorai.005G262300, Gorai.011G203200, Gorai.009G173200, Gorai.009G068600, Gorai.010G123000, Gorai.011G287200, Gorai.012G098200, Gorai.004G005000, Gorai.010G195100, Gorai.005G013600, Gorai.001G042000, Gorai.012G145700, Gorai.009G198200, Gorai.011G228000,
Gorai.008G047000, Gorai.005G243000, Gorai.008G043900, Gorai.010G063200, Gorai.004G278300, Gorai.009G377400, Gorai.013G137500, Gorai.008G062100, Gorai.004G202200, Gorai.007G007900, Gorai.009G174100, Gorai.008G175200, Gorai.011G115000, Gorai.006G269200, Gorai.009G364500, Gorai.007G058100, Gorai.001G117700, Gorai.006G090900, Gorai.013G198500, Gorai.009G341900, Gorai.006G111900, Gorai.013G109800, Gorai.004G036400, Gorai.008G007400, Gorai.011G180700,
Gorai.009G198300, Gorai.002G225700, Gorai.008G114400, Gorai.006G200500, Gorai.001G040800, Gorai.009G091300, Gorai.001G240800, Gorai.009G087300, Gorai.002G000900, Gorai.010G036900, Gorai.004G146700, Gorai.008G071400, Gorai.009G020000, Gorai.001G162500, Gorai.012G010000, Gorai.001G138900, Gorai.007G240500, Gorai.001G161000, Gorai.008G175300, Gorai.010G152100, Gorai.007G066200, Gorai.008G053200, Gorai.008G169900, Gorai.011G187200, Gorai.007G222300,
Gorai.011G132000, Gorai.005G084600, Gorai.012G109200, Gorai.013G042600, Gorai.N006700, Gorai.N000900, Gorai.008G023700, Gorai.004G165300, Gorai.005G034900, Gorai.003G137600, Gorai.005G172600, Gorai.003G161800, Gorai.001G112200, Gorai.002G182800, Gorai.009G269500, Gorai.002G179500, Gorai.009G344700, Gorai.010G165000, Gorai.003G070700, Gorai.008G035700, Gorai.007G271800, Gorai.001G111100, Gorai.007G055300, Gorai.005G100500, Gorai.011G159900,
Gorai.009G384200, Gorai.009G399200, Gorai.009G432800, Gorai.009G226700, Gorai.005G073700, Gorai.002G181000, Gorai.007G358500, Gorai.013G135600, Gorai.004G280700, Gorai.012G025900, Gorai.007G001900, Gorai.002G178500, Gorai.013G227900, Gorai.010G104000, Gorai.008G157800, Gorai.009G029300, Gorai.010G080200, Gorai.008G100500, Gorai.011G092700, Gorai.012G169800, Gorai.011G177200, Gorai.002G009000, Gorai.001G214900, Gorai.008G136400, Gorai.013G135900,
Gorai.009G362700, Gorai.001G092800, Gorai.007G164200, Gorai.011G029700, Gorai.004G010100, Gorai.004G241300, Gorai.004G104500, Gorai.012G160000, Gorai.009G455000, Gorai.012G086000, Gorai.013G048200, Gorai.002G057100, Gorai.005G171100, Gorai.009G276400, Gorai.002G030700, Gorai.008G295400, Gorai.008G091300, Gorai.010G118300, Gorai.008G133600, Gorai.008G158800, Gorai.003G029800, Gorai.012G124500, Gorai.001G110700, Gorai.008G020300, Gorai.010G250700,
Gorai.007G271100, Gorai.011G042000, Gorai.012G135300, Gorai.007G365600, Gorai.006G144700, Gorai.010G137700, Gorai.009G201300, Gorai.003G187300, Gorai.005G034500, Gorai.002G163900, Gorai.012G105400, Gorai.003G078800, Gorai.003G091400, Gorai.012G095400, Gorai.006G250600, Gorai.001G164900, Gorai.012G165300, Gorai.010G033900, Gorai.007G075900, Gorai.N002000, Gorai.007G157900, Gorai.011G111200, Gorai.013G104900, Gorai.007G030600, Gorai.007G345600,
Gorai.011G171800, Gorai.004G048300, Gorai.010G230300, Gorai.011G065700, Gorai.011G194300, Gorai.013G068900, Gorai.013G151300, Gorai.009G032700, Gorai.010G176800, Gorai.011G044300, Gorai.009G057900, Gorai.006G020300, Gorai.006G003300, Gorai.009G390400, Gorai.009G195600, Gorai.012G020100, Gorai.001G270400, Gorai.009G067000, Gorai.002G169600, Gorai.003G145900, Gorai.007G192700, Gorai.009G068000, Gorai.013G041100, Gorai.004G173100, Gorai.012G121600,
Gorai.009G089400, Gorai.004G171800, Gorai.008G066400, Gorai.013G044300, Gorai.004G057100, Gorai.008G032300, Gorai.002G069500, Gorai.004G036900, Gorai.009G127600, Gorai.008G209200, Gorai.009G374800, Gorai.009G326600, Gorai.009G341200, Gorai.013G163300, Gorai.005G153100, Gorai.008G153800, Gorai.009G037500, Gorai.009G382300, Gorai.009G171500, Gorai.011G289100, Gorai.009G395400, Gorai.007G281900, Gorai.009G320800, Gorai.004G059500, Gorai.004G167700,
Gorai.013G208600, Gorai.009G106500, Gorai.005G044100, Gorai.001G253500, Gorai.003G106900, Gorai.006G085100, Gorai.006G033800, Gorai.006G122400, Gorai.009G393100, Gorai.006G153200, Gorai.011G070600, Gorai.011G294600, Gorai.005G202400, Gorai.005G249100, Gorai.001G248300, Gorai.004G014900, Gorai.013G210100, Gorai.013G227400, Gorai.013G201700, Gorai.007G184300, Gorai.005G200700, Gorai.010G255900, Gorai.009G160100, Gorai.001G010900, Gorai.008G212700,
Gorai.010G248800, Gorai.009G445700, Gorai.007G293600, Gorai.005G102700, Gorai.013G014700, Gorai.005G180200, Gorai.010G027800, Gorai.006G018300, Gorai.003G133700, Gorai.009G077300, Gorai.002G121400, Gorai.002G180300, Gorai.006G253800, Gorai.006G214300, Gorai.010G208400, Gorai.008G076000, Gorai.009G379700, Gorai.002G129600, Gorai.011G175200, Gorai.007G059200, Gorai.007G174100, Gorai.009G057400, Gorai.005G005300, Gorai.006G217000, Gorai.006G193400,
Gorai.010G150500, Gorai.005G018300, Gorai.008G055800, Gorai.008G067700, Gorai.004G085700, Gorai.010G141400, Gorai.001G012800, Gorai.001G138500, Gorai.002G170900, Gorai.007G088600, Gorai.004G034900, Gorai.006G158100, Gorai.009G004400, Gorai.011G292700, Gorai.002G137000, Gorai.008G014700, Gorai.013G119500, Gorai.013G106900, Gorai.013G034700, Gorai.002G183800, Gorai.009G319000, Gorai.010G252200, Gorai.009G015900, Gorai.002G244700, Gorai.013G250900,
Gorai.002G127900, Gorai.008G111700, Gorai.003G079400, Gorai.013G139200, Gorai.009G283500, Gorai.008G050200, Gorai.008G093300, Gorai.008G201000, Gorai.009G246000, Gorai.009G123700, Gorai.006G201700, Gorai.009G377900, Gorai.008G242700, Gorai.013G066800, Gorai.004G203300, Gorai.009G380900, Gorai.013G060700, Gorai.005G047700, Gorai.010G014700, Gorai.004G145000, Gorai.006G076700, Gorai.009G109800, Gorai.010G178800, Gorai.008G086600, Gorai.005G156400,
Gorai.002G056900, Gorai.010G004300, Gorai.008G070500, Gorai.005G010200, Gorai.009G239500, Gorai.010G220500, Gorai.004G214700, Gorai.008G137100, Gorai.007G158400, Gorai.007G247900, Gorai.003G151300, Gorai.006G068700, Gorai.002G166100, Gorai.001G031300, Gorai.005G019100, Gorai.013G091800, Gorai.010G084600, Gorai.004G243000, Gorai.008G129400, Gorai.004G142000, Gorai.007G342100, Gorai.011G218800, Gorai.004G158700, Gorai.008G291700, Gorai.005G009600,
Gorai.006G220400, Gorai.004G105200, Gorai.010G186300, Gorai.009G316200, Gorai.010G110900, Gorai.007G373700, Gorai.005G222500, Gorai.011G161400, Gorai.006G080300, Gorai.011G229100, Gorai.002G080200, Gorai.003G060800, Gorai.002G088300, Gorai.011G187500, Gorai.013G212200, Gorai.010G078700, Gorai.008G036600, Gorai.007G127400, Gorai.013G131200, Gorai.002G089900, Gorai.002G086600, Gorai.013G213000, Gorai.005G211700, Gorai.007G245700, Gorai.007G326500,
Gorai.007G167100, Gorai.003G087300, Gorai.008G021900, Gorai.009G104200, Gorai.008G283200, Gorai.009G025300, Gorai.009G378500, Gorai.004G169200, Gorai.009G369700, Gorai.005G099100, Gorai.013G051100, Gorai.004G272900, Gorai.003G141700, Gorai.006G068000, Gorai.010G115500, Gorai.008G042200, Gorai.007G241900, Gorai.006G204900, Gorai.013G111200, Gorai.011G236000, Gorai.004G079400, Gorai.013G140200, Gorai.005G071100, Gorai.008G195200, Gorai.006G266800,
Gorai.003G179400, Gorai.008G206100, Gorai.008G170700, Gorai.010G028400, Gorai.005G100600, Gorai.008G085100, Gorai.011G062000, Gorai.011G276000, Gorai.007G050500, Gorai.009G001100, Gorai.001G179400, Gorai.013G044400, Gorai.005G214300, Gorai.009G088800, Gorai.001G166400, Gorai.003G024600, Gorai.011G145200, Gorai.004G007700, Gorai.003G012400, Gorai.003G128300, Gorai.005G199600, Gorai.002G013400, Gorai.006G262900, Gorai.009G344000, Gorai.011G270700,
Gorai.010G210800, Gorai.009G010200, Gorai.001G130700, Gorai.010G058900, Gorai.010G121700, Gorai.013G080100, Gorai.007G354900, Gorai.004G007800, Gorai.013G023500, Gorai.011G013400, Gorai.004G103200, Gorai.005G186000, Gorai.003G109400, Gorai.011G269300, Gorai.011G173100, Gorai.008G202700, Gorai.008G225100, Gorai.008G144200, Gorai.002G062100, Gorai.004G223200, Gorai.011G132600, Gorai.005G253200, Gorai.009G413900, Gorai.004G131900, Gorai.007G203000,
Gorai.013G235700, Gorai.013G075200, Gorai.007G220300, Gorai.002G026200, Gorai.004G227500, Gorai.011G068100, Gorai.008G084500, Gorai.004G167400, Gorai.009G377100, Gorai.003G001800, Gorai.001G042100, Gorai.002G168800, Gorai.006G158200, Gorai.009G206700, Gorai.007G302000, Gorai.006G274300, Gorai.009G184500, Gorai.012G168900, Gorai.009G383500, Gorai.013G058500, Gorai.013G251600, Gorai.011G101600, Gorai.008G013000, Gorai.006G137500, Gorai.013G025100,
Gorai.004G119200, Gorai.007G211900, Gorai.011G201200, Gorai.001G008200, Gorai.005G224300, Gorai.009G126000, Gorai.004G206900, Gorai.011G080500, Gorai.002G242900, Gorai.004G111400, Gorai.008G126100, Gorai.002G011900, Gorai.009G182400, Gorai.012G009500, Gorai.007G371800, Gorai.008G295000, Gorai.003G142300, Gorai.007G111400, Gorai.009G242100, Gorai.003G001200, Gorai.001G122400, Gorai.011G159500, Gorai.007G224300, Gorai.006G083400, Gorai.004G128500,
Gorai.002G111300, Gorai.009G001400, Gorai.010G047700, Gorai.010G166300, Gorai.005G159600, Gorai.010G138900, Gorai.010G105300, Gorai.006G019300, Gorai.009G179100, Gorai.003G003800, Gorai.011G006500, Gorai.011G231900, Gorai.010G000200, Gorai.005G016500, Gorai.004G012700, Gorai.009G080300, Gorai.012G066100, Gorai.006G169800, Gorai.006G079300, Gorai.N008300, Gorai.004G291100, Gorai.005G107500, Gorai.009G271900, Gorai.008G236500, Gorai.010G162500,
Gorai.004G088700, Gorai.008G026800, Gorai.005G067000, Gorai.009G231000, Gorai.002G187100, Gorai.003G091700, Gorai.001G132800, Gorai.010G161500, Gorai.006G098400, Gorai.008G048200, Gorai.012G119500, Gorai.007G209900, Gorai.011G253400, Gorai.008G028900, Gorai.011G063000, Gorai.013G072800, Gorai.009G382000, Gorai.007G340500, Gorai.007G362600, Gorai.001G072200, Gorai.010G142400, Gorai.002G170600, Gorai.007G156500, Gorai.013G181900, Gorai.009G259800,
Gorai.011G001200, Gorai.013G037000, Gorai.001G185500, Gorai.009G309500, Gorai.007G122300, Gorai.004G249200, Gorai.001G166100, Gorai.004G275700, Gorai.N013900, Gorai.011G286800, Gorai.003G055900, Gorai.006G250000, Gorai.004G114200, Gorai.004G217600, Gorai.012G117300, Gorai.010G155700, Gorai.009G072700, Gorai.010G049700, Gorai.006G102100, Gorai.007G010100, Gorai.011G167600, Gorai.012G055100, Gorai.001G166800, Gorai.007G228800, Gorai.008G074300,
Gorai.008G298600, Gorai.001G164000, Gorai.007G141500, Gorai.009G424700, Gorai.006G121800, Gorai.004G234600, Gorai.011G048000, Gorai.004G189200, Gorai.011G239700, Gorai.004G023000, Gorai.009G052100, Gorai.001G042400, Gorai.011G229400, Gorai.013G191600, Gorai.002G160400, Gorai.012G135900, Gorai.008G022200, Gorai.005G169900, Gorai.011G131400, Gorai.005G055000, Gorai.007G119200, Gorai.004G226900, Gorai.009G411100, Gorai.008G252000, Gorai.010G005000,
Gorai.003G172900, Gorai.004G090500, Gorai.001G166200, Gorai.002G236000, Gorai.011G200400, Gorai.006G198100, Gorai.005G234400, Gorai.010G217200, Gorai.013G083500, Gorai.009G319100, Gorai.006G240700, Gorai.005G086400, Gorai.013G139100, Gorai.007G158900, Gorai.008G161300, Gorai.009G454100, Gorai.006G063900, Gorai.013G170700, Gorai.005G248000, Gorai.013G193800, Gorai.009G106900, Gorai.001G108400, Gorai.003G151900, Gorai.010G001400, Gorai.006G086400,
Gorai.002G242100, Gorai.009G232200, Gorai.004G040100, Gorai.010G108600, Gorai.006G100500, Gorai.007G371100, Gorai.004G067200, Gorai.006G172800, Gorai.009G201600, Gorai.005G261900, Gorai.007G301900, Gorai.004G001400, Gorai.010G086900, Gorai.001G198200, Gorai.008G169000, Gorai.002G180400, Gorai.002G037300, Gorai.002G239500, Gorai.008G201700, Gorai.004G006000, Gorai.009G020500, Gorai.013G162000, Gorai.004G118600, Gorai.011G096500, Gorai.007G103300,
Gorai.011G249800, Gorai.007G017700, Gorai.005G191400, Gorai.006G226800, Gorai.013G225400, Gorai.004G109500, Gorai.011G015400, Gorai.008G167500, Gorai.005G018200, Gorai.004G244600, Gorai.001G230300, Gorai.013G089900, Gorai.002G139200, Gorai.009G344500, Gorai.004G034600, Gorai.009G365000, Gorai.009G352000, Gorai.013G268000, Gorai.013G019700, Gorai.009G350600, Gorai.012G102900, Gorai.010G160400, Gorai.004G085400, Gorai.001G035000, Gorai.005G070500,
Gorai.002G039400, Gorai.012G002400, Gorai.007G264600, Gorai.001G229200, Gorai.009G278200, Gorai.008G100200, Gorai.005G143500, Gorai.008G008100, Gorai.002G141900, Gorai.004G217400, Gorai.004G119600, Gorai.011G244600, Gorai.009G222500, Gorai.013G039000, Gorai.006G064300, Gorai.010G232300, Gorai.006G015700, Gorai.004G197000, Gorai.001G207300, Gorai.006G049400, Gorai.N010900, Gorai.010G100900, Gorai.009G255100, Gorai.013G030800, Gorai.009G397200,
Gorai.011G128500, Gorai.007G274200, Gorai.005G153800, Gorai.007G169200, Gorai.009G429000, Gorai.007G233500, Gorai.010G063700, Gorai.001G151400, Gorai.009G190800, Gorai.008G152100, Gorai.004G273000, Gorai.007G112400, Gorai.005G215700, Gorai.011G085300, Gorai.007G150400, Gorai.004G238300, Gorai.009G265700, Gorai.009G271000, Gorai.005G007000, Gorai.011G179200, Gorai.013G069500, Gorai.008G284400, Gorai.008G269600, Gorai.007G126400, Gorai.004G095800,
Gorai.004G063100, Gorai.011G003800, Gorai.001G156700, Gorai.009G430400, Gorai.005G015000, Gorai.011G131300, Gorai.008G119000, Gorai.005G010700, Gorai.011G092100, Gorai.007G305100, Gorai.006G008500, Gorai.009G158100, Gorai.013G021600, Gorai.009G012300, Gorai.004G184200, Gorai.013G073300, Gorai.002G068300, Gorai.009G293700, Gorai.002G152700, Gorai.005G106700, Gorai.008G095100, Gorai.001G142300, Gorai.008G149700, Gorai.007G056400, Gorai.013G073900,
Gorai.012G005200, Gorai.003G015600, Gorai.011G248400, Gorai.007G040600, Gorai.013G139300, Gorai.003G029400, Gorai.010G162200, Gorai.001G020500, Gorai.004G102900, Gorai.005G166400, Gorai.009G228300, Gorai.006G090800, Gorai.007G277100, Gorai.007G105000, Gorai.007G108800, Gorai.004G159100, Gorai.002G073100, Gorai.013G270600, Gorai.009G407200, Gorai.001G179600, Gorai.008G214200, Gorai.012G144700, Gorai.010G021500, Gorai.005G213000, Gorai.010G096300,
Gorai.009G105100, Gorai.002G084600, Gorai.011G260000, Gorai.007G155100, Gorai.006G023200, Gorai.007G370300, Gorai.005G082200, Gorai.004G062600, Gorai.010G055900, Gorai.008G198000, Gorai.009G375200, Gorai.005G218900, Gorai.006G272900, Gorai.013G136000, Gorai.001G218500, Gorai.008G298200, Gorai.002G110200, Gorai.012G165600, Gorai.002G097700, Gorai.011G107300, Gorai.004G242900, Gorai.008G229800, Gorai.002G016600, Gorai.009G224300, Gorai.008G231800,
Gorai.007G054800, Gorai.009G347400, Gorai.007G306900, Gorai.008G205200, Gorai.006G123600, Gorai.008G178900, Gorai.005G226400, Gorai.002G226300, Gorai.005G183300, Gorai.013G211500, Gorai.011G030000, Gorai.005G150900, Gorai.010G165600, Gorai.009G154500, Gorai.005G252700, Gorai.006G246700, Gorai.011G000200, Gorai.010G048300, Gorai.001G117600, Gorai.008G089400, Gorai.006G153500, Gorai.005G141200, Gorai.011G064500, Gorai.002G044800, Gorai.011G134300,
Gorai.009G108400, Gorai.010G055600, Gorai.010G249600, Gorai.009G001200, Gorai.009G279100, Gorai.013G203300, Gorai.010G003900, Gorai.009G203700, Gorai.011G214200, Gorai.009G433700, Gorai.013G132300, Gorai.009G245100, Gorai.013G177100, Gorai.009G036200, Gorai.009G450700, Gorai.002G134900, Gorai.008G196100, Gorai.010G098300, Gorai.011G167400, Gorai.009G242200, Gorai.007G207200, Gorai.002G105400, Gorai.008G227000, Gorai.009G311600, Gorai.004G106700,
Gorai.012G125100, Gorai.003G021400, Gorai.009G169800, Gorai.N025800, Gorai.004G112800, Gorai.011G143800, Gorai.002G055300, Gorai.004G261500, Gorai.007G358400, Gorai.003G073500, Gorai.003G080700, Gorai.011G021200, Gorai.004G212300, Gorai.012G154200, Gorai.007G359200, Gorai.002G010600, Gorai.011G182100, Gorai.005G051600, Gorai.010G181400, Gorai.002G144100, Gorai.004G261900, Gorai.009G037000, Gorai.001G184000, Gorai.012G004800, Gorai.003G131500,
Gorai.007G374300, Gorai.007G117400, Gorai.012G043600, Gorai.009G159000, Gorai.004G112400, Gorai.010G103200, Gorai.005G244000, Gorai.004G061500, Gorai.007G137400, Gorai.006G003700, Gorai.008G215900, Gorai.009G392100, Gorai.008G256300, Gorai.005G239200, Gorai.003G184600, Gorai.009G313700, Gorai.008G120800, Gorai.006G222800, Gorai.013G169900, Gorai.011G105200, Gorai.010G205000, Gorai.007G278300, Gorai.006G234100, Gorai.001G267000, Gorai.002G142800,
Gorai.001G164200, Gorai.008G284300, Gorai.004G213300, Gorai.007G018700, Gorai.008G026000, Gorai.012G020500, Gorai.006G125300, Gorai.009G374900, Gorai.009G351300, Gorai.005G164800, Gorai.009G236700, Gorai.008G077900, Gorai.N009200, Gorai.009G342200, Gorai.010G101300, Gorai.004G082500, Gorai.005G177900, Gorai.001G090500, Gorai.013G255400, Gorai.008G169800, Gorai.011G261000, Gorai.004G080600, Gorai.006G202800, Gorai.005G025500, Gorai.003G155400,
Gorai.009G353700, Gorai.001G191800, Gorai.010G137200, Gorai.013G205000, Gorai.004G146300, Gorai.011G245300, Gorai.012G165200, Gorai.004G005900, Gorai.004G022800, Gorai.006G193000, Gorai.001G147900, Gorai.004G207200, Gorai.004G250400, Gorai.010G195800, Gorai.001G259200, Gorai.003G172300, Gorai.005G009300, Gorai.009G064100, Gorai.007G107400, Gorai.013G100500, Gorai.009G208400, Gorai.013G085000, Gorai.013G043500, Gorai.001G147600, Gorai.011G033700,
Gorai.009G393300, Gorai.002G175600, Gorai.008G263200, Gorai.008G298900, Gorai.012G133000, Gorai.013G144800, Gorai.010G206000, Gorai.010G239300, Gorai.001G181000, Gorai.013G196500, Gorai.007G089700, Gorai.006G016200, Gorai.011G061800, Gorai.001G042700, Gorai.001G163600, Gorai.009G393600, Gorai.008G193000, Gorai.009G271200, Gorai.004G256100, Gorai.008G027400, Gorai.006G117600, Gorai.001G130900, Gorai.001G059600, Gorai.003G023100, Gorai.002G114600,
Gorai.007G322100, Gorai.002G188200, Gorai.001G141100, Gorai.006G174000, Gorai.005G203300, Gorai.002G258000, Gorai.006G099500, Gorai.003G034100, Gorai.004G110500, Gorai.007G358200, Gorai.007G322500, Gorai.007G127900, Gorai.011G046400, Gorai.010G196300, Gorai.N003900, Gorai.011G153000, Gorai.010G256500, Gorai.013G117400, Gorai.008G079500, Gorai.004G015900, Gorai.003G061100, Gorai.005G069700, Gorai.013G001700, Gorai.011G243000, Gorai.010G135300,
Gorai.011G232800, Gorai.007G052200, Gorai.009G406600, Gorai.010G056300, Gorai.007G254900, Gorai.011G173700, Gorai.005G268400, Gorai.009G180800, Gorai.012G018400, Gorai.001G023800, Gorai.009G380800, Gorai.001G036600, Gorai.009G097500, Gorai.001G162000, Gorai.006G153400, Gorai.011G106600, Gorai.006G033000, Gorai.008G226500, Gorai.006G181900, Gorai.007G003100, Gorai.006G098100, Gorai.009G435800, Gorai.004G070200, Gorai.006G186100, Gorai.008G000100,
Gorai.010G138200, Gorai.005G166700, Gorai.008G131200, Gorai.011G231100, Gorai.012G043800, Gorai.002G061800, Gorai.010G083000, Gorai.009G230000, Gorai.005G143700, Gorai.010G093200, Gorai.010G189400, Gorai.007G015100, Gorai.N023500, Gorai.008G197200, Gorai.003G161900, Gorai.012G029100, Gorai.002G182600, Gorai.010G180200, Gorai.001G178400, Gorai.001G198400, Gorai.004G238700, Gorai.004G023900, Gorai.004G267700, Gorai.012G077100, Gorai.010G139800,
Gorai.008G259300, Gorai.010G055300, Gorai.004G119000, Gorai.001G122500, Gorai.009G165400, Gorai.001G035400, Gorai.009G216100, Gorai.011G126100, Gorai.009G009500, Gorai.013G106200, Gorai.007G303200, Gorai.004G155500, Gorai.007G298500, Gorai.010G023900, Gorai.009G246700, Gorai.009G425900, Gorai.006G250300, Gorai.005G016400, Gorai.013G142400, Gorai.006G217200, Gorai.007G369800, Gorai.005G004700, Gorai.007G012000, Gorai.010G211400, Gorai.009G344200
